Riboflavin metabolism - Penicillium oxalicum
KEGG pathway pou00740
Organism: Penicillium oxalicum (Eukaryotes > Fungi > Ascomycetes > Eurotiomycetes)
Genes are placed on KEGG's reference pathway by orthology. The organism may not use every step.
Only part of this genome's gene assignments is listed here.
Class: Metabolism > Metabolism of cofactors and vitamins

## Riboflavin biosynthesis, fungi, GTP => riboflavin/FMN/FAD (module M00911, partly present)
Step 1: GTP => 2,5-Diamino-6-(5-phospho-D-ribosylamino)pyrimidin-4(3H)-one. GTP + 4 H2O <=> Formate + 2,5-Diamino-6-(5-phospho-D-ribosylamino)pyrimidin-4(3H)-one + 2 Orthophosphate (R00425, EC 3.5.4.25). Catalysed by GTP cyclohydrolase II: POX_c03637.
Step 2: 2,5-Diamino-6-(5-phospho-D-ribosylamino)pyrimidin-4(3H)-one => 2,5-Diamino-6-(5-phospho-D-ribitylamino)pyrimidin-4(3H)-one. 2,5-Diamino-6-(5-phospho-D-ribosylamino)pyrimidin-4(3H)-one + NADH + H+ <=> 2,5-Diamino-6-(5-phospho-D-ribitylamino)pyrimidin-4(3H)-one + NAD+ (R09375, EC 1.1.1.302). Catalysed by 2,5-diamino-6-(ribosylamino)-4(3H)-pyrimidinone 5'-phosphate reductase: POX_b02154. Alternatively: 2,5-Diamino-6-(5-phospho-D-ribosylamino)pyrimidin-4(3H)-one + NADPH + H+ <=> 2,5-Diamino-6-(5-phospho-D-ribitylamino)pyrimidin-4(3H)-one + NADP+ (R09376, EC 1.1.1.302). Catalysed by 2,5-diamino-6-(ribosylamino)-4(3H)-pyrimidinone 5'-phosphate reductase: POX_b02154.
Step 3: 2,5-Diamino-6-(5-phospho-D-ribitylamino)pyrimidin-4(3H)-one => 5-Amino-6-(5'-phospho-D-ribitylamino)uracil. Reaction R09377.
Step 4: 5-Amino-6-(5'-phospho-D-ribitylamino)uracil => 5-Amino-6-(1-D-ribitylamino)uracil. Reaction R07280.
Step 5: New starting compound: D-Ribulose 5-phosphate => L-3,4-Dihydroxybutan-2-one 4-phosphate. Reaction R07281.
Step 6: 5-Amino-6-(1-D-ribitylamino)uracil + L-3,4-Dihydroxybutan-2-one 4-phosphate => 6,7-Dimethyl-8-(D-ribityl)lumazine. 5-Amino-6-(1-D-ribitylamino)uracil + L-3,4-Dihydroxybutan-2-one 4-phosphate <=> 6,7-Dimethyl-8-(D-ribityl)lumazine + 2 H2O + Orthophosphate (R04457, EC 2.5.1.78). Catalysed by 6,7-dimethyl-8-ribityllumazine synthase: POX_e06513.
Step 7: 6,7-Dimethyl-8-(D-ribityl)lumazine => Riboflavin. 2 6,7-Dimethyl-8-(D-ribityl)lumazine <=> Riboflavin + 5-Amino-6-(1-D-ribitylamino)uracil (R00066, EC 2.5.1.9). Catalysed by riboflavin synthase: POX_e06650.
Step 8: Riboflavin => FMN. ATP + Riboflavin <=> ADP + FMN (R00549, EC 2.7.1.26). Catalysed by riboflavin kinase: POX_f07743.
Step 9: FMN => FAD. ATP + FMN <=> Diphosphate + FAD (R00161, EC 2.7.7.2). Catalysed by FAD synthetase: POX_d04820.

## Further reactions
  FMN => Riboflavin. FMN + H2O <=> Riboflavin + Orthophosphate (R00548, EC 3.1.3.2). Catalysed by acid phosphatase: POX_a01289, POX_a01370, POX_c03581, POX_d06028, POX_e06833, POX_f07567, POX_f08406, POX_g09266; tartrate-resistant acid phosphatase type 5: POX_d06112; low molecular weight phosphotyrosine protein phosphatase: POX_g08783.
  Dimethylallyl diphosphate => Dimethylallyl phosphate. Dimethylallyl diphosphate + H2O <=> Dimethylallyl phosphate + Orthophosphate (R12896, EC 3.6.1.-). Catalysed by ADP-ribose diphosphatase: POX_a00384.
